Cholesterol biosynthesis in Trachymyrmex cornetzi

Class: Steroid biosynthesis. Proteins placed by automatic annotation (unreviewed entries).

Member: diphosphomevalonate decarboxylase (EC 4.1.1.33). Genes: ALC57_14890 (A0A195DIX1)
  (R)-5-diphosphomevalonate + ATP = isopentenyl diphosphate + ADP + CO2 + phosphate [RHEA:23732]
